Organism: Rhodoglobus vestalii. Proteins placed by automatic annotation (unreviewed entries).

Member: phosphatidylglycerol--prolipoprotein diacylglyceryl transferase (EC 2.5.1.145). Genes: lgt (FB472_0127, A0A8H2PXA8)
  L-cysteinyl-[prolipoprotein] + a 1,2-diacyl-sn-glycero-3-phospho-(1'-sn-glycerol) = an S-1,2-diacyl-sn-glyceryl-L-cysteinyl-[prolipoprotein] + sn-glycerol 1-phosphate + H(+) [RHEA:56712]

Pathway: lipoprotein biosynthesis (diacylglyceryl transfer) (protein modification) in Rhodoglobus vestalii.
